Organism: Arsukibacterium ikkense. Proteins placed by automatic annotation (unreviewed entries).

Sub-pathway: spermidine from putrescine
Step 1 of 1: spermidine synthase (EC 2.5.1.16). Genes: speE (WG68_11775, A0A0M2V7J2)
  S-adenosyl 3-(methylsulfanyl)propylamine + putrescine = S-methyl-5'-thioadenosine + spermidine + H(+) [RHEA:12721]

Pathway: spermidine biosynthesis (amine and polyamine biosynthesis) in Arsukibacterium ikkense.
